A KEGG organism pathway
Organism: Candidatus Annandia pinicola (Prokaryotes > Bacteria > Enterobacteria > Annandia)
The steps and any description are KEGG's general ones. This genome's genes are matched to them by orthology.
Only part of this genome's gene assignments is listed here.

## Reactions
  Enzyme N6-(dihydrolipoyl)lysine => Enzyme N6-(lipoyl)lysine. Enzyme N6-(dihydrolipoyl)lysine + NAD+ <=> Enzyme N6-(lipoyl)lysine + NADH + H+ (R07618, EC 1.8.1.4). Catalysed by dihydrolipoyl dehydrogenase: lpdA (GFK87_00250).

Name of this pathway: Valine, leucine and isoleucine degradation - Candidatus Annandia pinicola
KEGG pathway apin00280
Class: Metabolism > Amino acid metabolism
